Protein glycosylation in Corynebacterium glyciniphilum AJ 3170

Class: Protein modification. Proteins placed by automatic annotation (unreviewed entries).

Other members. Genes: CGLY_04925 (X5DK06)
